Amino acids and related molecules in Treponema caldarium DSM 7334
Subsystem of EMBL GEMs Treponema caldarium DSM 7334, a genome-scale metabolic model of Treponema caldarium DSM 7334. It holds 9 reactions and 6 genes.
The model file names no subsystems; reactions are grouped by the subsystem or pathway that their identifiers have in BiGG, VMH, KEGG or MetaCyc, so a group may be only a fragment of its pathway.

1. Arginase, EC 3.5.3.1
   L-Arginine + H2O → Urea + L Ornithine  (cytosol)
   Genes: WP_013968358.1

2. Ornithine transacetylase, EC 2.3.1.35
   N2-Acetyl-L-ornithine + L-Glutamate ⇌ N-Acetyl-L-glutamate + L Ornithine  (cytosol)

3. Dihydroxy acid dehydratase  2 3 dihydroxy 3 methylpentanoate
   (R)-2,3-Dihydroxy-3-methylpentanoate → H2O + R 2 Oxo 3 methylpentanoate  (cytosol)
   Genes: WP_013970047.1

4. Isoleucine dehydrogenase, EC 1.4.1.20, 1.4.1.9
   H2O + L-Isoleucine + NAD+ ⇌ H+ + NADH + Ammonium + R 2 Oxo 3 methylpentanoate  (cytosol)

5. Imidazoleglycerol phosphate dehydratase, EC 4.2.1.19
   D-erythro-1-(Imidazol-4-yl)glycerol 3-phosphate + H+ → H2O + 3-(Imidazol-4-yl)-2-oxopropyl phosphate  (cytosol)
   Genes: WP_013969823.1

6. Histidinol phosphate transaminase, EC 2.6.1.9
   L-Glutamate + 3-(Imidazol-4-yl)-2-oxopropyl phosphate → 2-Oxoglutarate + H+ + L-Histidinol phosphate  (cytosol)
   Genes: WP_013967996.1

7. Phosphoribosyl AMP cyclohydrolase, EC 3.5.4.19
   H+ + H2O + 1-(5-Phosphoribosyl)-AMP → 1-(5-Phosphoribosyl)-5-[(5-phosphoribosylamino)methylideneamino]imidazole-4-carboxamide  (cytosol)
   Genes: WP_013969826.1

8. L methionine R oxide reductase  trdrd
   Reduced thioredoxin + L methionine R oxide → H2O + L-Methionine + Oxidized thioredoxin  (cytosol)
   Genes: WP_013969355.1

9. L methionine R oxide  H2O2
   Hydrogen peroxide + L-Methionine → H2O + L methionine R oxide  (cytosol)
   Genes: WP_013969355.1